Poly(ribitol phosphate) teichoic acid biosynthesis in Streptococcus peroris ATCC 700780

Class: Cell wall biogenesis. Proteins placed by automatic annotation (unreviewed entries).

Member: D-ribitol-5-phosphate cytidylyltransferase (EC 2.7.7.40). Genes: ispD (HMPREF9180_0718, E8KAY6)
  D-ribitol 5-phosphate + CTP + H(+) = CDP-L-ribitol + diphosphate [RHEA:12456]
Member: ribitol-5-phosphate 2-dehydrogenase (NADP(+)) (EC 1.1.1.405). Genes: tarJ (HMPREF9180_0719, E8KAY7)
  D-ribitol 5-phosphate + NADP(+) = D-ribulose 5-phosphate + NADPH + H(+) [RHEA:19921]
